Pathway: Carbon fixation in photosynthetic organisms - Penicillium rubens
KEGG pathway pcs00710
Organism: Penicillium rubens (Eukaryotes > Fungi > Ascomycetes > Eurotiomycetes)
Genes are placed on KEGG's reference pathway by orthology. The organism may not use every step.
Class: Metabolism > Energy metabolism

[Reductive pentose phosphate cycle (Calvin cycle) (module M00165, partly present)]
Step 1: CO2 + D-Ribulose 1,5-bisphosphate => 3-Phospho-D-glycerate. Reaction R00024. No gene is listed for this step.
Step 2: 3-Phospho-D-glycerate => 3-Phospho-D-glyceroyl phosphate. ATP + 3-Phospho-D-glycerate <=> ADP + 3-Phospho-D-glyceroyl phosphate (R01512, EC 2.7.2.3). Catalysed by phosphoglycerate kinase: N7525_011148.
Step 3: 3-Phospho-D-glyceroyl phosphate => D-Glyceraldehyde 3-phosphate. D-Glyceraldehyde 3-phosphate + Orthophosphate + NAD+ <=> 3-Phospho-D-glyceroyl phosphate + NADH + H+ (R01061, EC 1.2.1.12). Catalysed by glyceraldehyde 3-phosphate dehydrogenase (phosphorylating): N7525_008001.
Step 4: D-Glyceraldehyde 3-phosphate <=> Glycerone phosphate (R01015, EC 5.3.1.1). Catalysed by triosephosphate isomerase (TIM): N7525_004232, N7525_006850.
Step 5: D-Glyceraldehyde 3-phosphate + Glycerone phosphate => D-Fructose 1,6-bisphosphate. D-Fructose 1,6-bisphosphate <=> Glycerone phosphate + D-Glyceraldehyde 3-phosphate (R01068, EC 4.1.2.13). Catalysed by fructose-bisphosphate aldolase, class II: N7525_000853, N7525_007579, N7525_009369.
Step 6: D-Fructose 1,6-bisphosphate => D-Fructose 6-phosphate. D-Fructose 1,6-bisphosphate + H2O <=> D-Fructose 6-phosphate + Orthophosphate (R00762, EC 3.1.3.11). Catalysed by fructose-1,6-bisphosphatase I: N7525_005649.
Step 7: D-Fructose 6-phosphate + D-Glyceraldehyde 3-phosphate <=> D-Erythrose 4-phosphate + D-Xylulose 5-phosphate (R01067, EC 2.2.1.1). Catalysed by transketolase: N7525_002926.
Step 8: D-Erythrose 4-phosphate + Glycerone phosphate => Sedoheptulose 1,7-bisphosphate. Sedoheptulose 1,7-bisphosphate <=> Glycerone phosphate + D-Erythrose 4-phosphate (R01829, EC 4.1.2.13). Catalysed by fructose-bisphosphate aldolase, class II: N7525_000853, N7525_007579, N7525_009369.
Step 9: From the product of step 7: D-Erythrose 4-phosphate + D-Fructose 6-phosphate => Sedoheptulose 7-phosphate + D-Glyceraldehyde 3-phosphate. Sedoheptulose 7-phosphate + D-Glyceraldehyde 3-phosphate <=> D-Erythrose 4-phosphate + D-Fructose 6-phosphate (R08575, EC 2.2.1.2). Catalysed by transaldolase: N7525_008218.
Step 10: From the product of step 8: Sedoheptulose 1,7-bisphosphate => Sedoheptulose 7-phosphate. Reaction R01845. No gene is listed for this step.
Step 11: Sedoheptulose 7-phosphate + D-Glyceraldehyde 3-phosphate <=> D-Ribose 5-phosphate + D-Xylulose 5-phosphate (R01641, EC 2.2.1.1). Catalysed by transketolase: N7525_002926.
Step 12: D-Ribose 5-phosphate <=> D-Ribulose 5-phosphate (R01056, EC 5.3.1.6). Catalysed by ribose 5-phosphate isomerase A: N7525_006505; ribose 5-phosphate isomerase B: N7525_004231.
Step 13: From the product of step 11: D-Xylulose 5-phosphate => D-Ribulose 5-phosphate. D-Ribulose 5-phosphate <=> D-Xylulose 5-phosphate (R01529, EC 5.1.3.1). Catalysed by ribulose-phosphate 3-epimerase: N7525_002392.
Step 14: D-Ribulose 5-phosphate => D-Ribulose 1,5-bisphosphate. Reaction R01523. No gene is listed for this step.

[C4-dicarboxylic acid cycle, phosphoenolpyruvate carboxykinase type (module M00170, partly present)]
Step 1: Phosphoenolpyruvate => Oxaloacetate. Reaction R00345. No gene is listed for this step.
Step 2: Oxaloacetate <=> L-Aspartate. L-Aspartate + 2-Oxoglutarate <=> Oxaloacetate + L-Glutamate (R00355, EC 2.6.1.1). Catalysed by aspartate aminotransferase, cytoplasmic: N7525_004008, N7525_004077, N7525_004417, N7525_011370; aspartate aminotransferase, mitochondrial: N7525_005053.
Step 3: L-Aspartate <=> Oxaloacetate. Reaction R00355 (N7525_004008, N7525_004077, N7525_004417, N7525_011370, N7525_005053), as in step 2 of module M00170.
Step 4: Oxaloacetate => Phosphoenolpyruvate. ATP + Oxaloacetate <=> ADP + Phosphoenolpyruvate + CO2 (R00341, EC 4.1.1.49). Catalysed by phosphoenolpyruvate carboxykinase (ATP): N7525_001631.

[Further reactions]
Oxaloacetate => (S)-Malate. (S)-Malate + NAD+ <=> Oxaloacetate + NADH + H+ (R00342, EC 1.1.1.37). Catalysed by malate dehydrogenase: N7525_002040, N7525_006335, N7525_007402, N7525_008615.
(S)-Malate <=> Pyruvate + CO2. (S)-Malate + NADP+ <=> Pyruvate + CO2 + NADPH + H+ (R00216, EC 1.1.1.40). Catalysed by malate dehydrogenase (oxaloacetate-decarboxylating)(NADP+): N7525_003700.
